Organism: Chlorocebus sabaeus
Source: Rat Genome Database Pathway Ontology annotations
Evidence codes: ISO sequence orthology

Genes annotated directly: ISO from SMPDB (27):
- AKR1C3 (aldo-keto reductase family 1 member C3)
- ALOX12 (arachidonate 12-lipoxygenase, 12S type)
- ALOX12B (arachidonate 12-lipoxygenase, 12R type)
- ALOX15 (arachidonate 15-lipoxygenase)
- ALOX15B (arachidonate 15-lipoxygenase type B)
- ALOX5 (arachidonate 5-lipoxygenase)
- CYP2B6 (cytochrome P450 family 2 subfamily B member 6)
- CYP2C8 (cytochrome P450 family 2 subfamily C member 8)
- CYP2E1 (cytochrome P450 family 2 subfamily E member 1)
- CYP2J2 (cytochrome P450 family 2 subfamily J member 2)
- CYP2U1 (cytochrome P450 family 2 subfamily U member 1)
- CYP4F3 (cytochrome P450 family 4 subfamily F member 3)
- CYP4F8 (cytochrome P450 family 4 subfamily F member 8)
- EPHX2 (epoxide hydrolase 2)
- GGT1 (gamma-glutamyltransferase 1)
- GPX1 (glutathione peroxidase 1)
- LOC103218526 (carbonyl reductase [NADPH] 1)
- LTA4H (leukotriene A4 hydrolase)
- LTC4S (leukotriene C4 synthase)
- PLA2G4B (phospholipase A2 group IVB)
- PRXL2B (peroxiredoxin like 2B)
- PTGDS (prostaglandin D2 synthase)
- PTGES (prostaglandin E synthase)
- PTGIS (prostaglandin I2 synthase)
- PTGS1 (prostaglandin-endoperoxide synthase 1)
- PTGS2 (prostaglandin-endoperoxide synthase 2)
- TBXAS1 (thromboxane A synthase 1)

Pathway: mefenamic acid pharmacodynamics pathway
The pathway of mefenamic acid-target interaction and of the biochemical or physiological responses to drug. The drug is a non-selective cyclooxygenase (COX) inhibitor. Genetic variations can cause differences in the response of the organism to the drug.
Identifier: PW:0001953
Parent terms: is a mefenamic acid drug pathway
